Glycerophospholipid metabolism in Zeimonas arvi

Class: Membrane lipid metabolism. Proteins placed by automatic annotation (unreviewed entries).

Member: glycerol-3-phosphate dehydrogenase [NAD(P)(+)] (EC 1.1.1.94); glycerol-3-phosphate dehydrogenase (NAD(+)) (EC 1.1.1.8). Genes: gpsA (FHP08_11505, A0A5C8NWG4)
  sn-glycerol 3-phosphate + NAD(+) = dihydroxyacetone phosphate + NADH + H(+) [RHEA:11092]
  sn-glycerol 3-phosphate + NADP(+) = dihydroxyacetone phosphate + NADPH + H(+) [RHEA:11096]
